Organism: Triticum dicoccoides
Source: MapMan bin assignment (PLAZA 5.0)

Genes assigned to this bin (2):
- LOC119277465 (UPF0051 protein slr0074-like)
- TRIDC3AG050390

MapMan bin: Coenzyme metabolism > iron-sulfur cluster assembly machinery > plastidial SUF system > assembly phase > SUF-BCD scaffold complex > component SUF-B
Identifier: 7.11.1.1.1.1
Parent bin: Coenzyme metabolism > iron-sulfur cluster assembly machinery > plastidial SUF system > assembly phase > SUF-BCD scaffold complex
